A KEGG organism pathway
Organism: Streptococcus suis D12 (serotype 9) (Prokaryotes > Bacteria > Bacilli > Streptococcus)
The steps and any description are KEGG's general ones. This genome's genes are matched to them by orthology.

Reactions:
  (Indol-3-yl)acetamide => Indole-3-acetate. (Indol-3-yl)acetamide + H2O <=> Indole-3-acetate + Ammonia (R03096, EC 3.5.1.4). Catalysed by amidase: SSUD12_0288.
  2-Oxoadipate => Glutaryl-CoA. 2-Oxoadipate + CoA + NAD+ <=> Glutaryl-CoA + CO2 + NADH + H+ (R01933, EC 1.2.1.-). Catalysed by dihydrolipoyl dehydrogenase: SSUD12_1812.
  Acetoacetyl-CoA => Acetyl-CoA. 2 Acetyl-CoA <=> CoA + Acetoacetyl-CoA (R00238, EC 2.3.1.9). Catalysed by acetyl-CoA C-acetyltransferase: SSUD12_1595.

Compounds on the reference map, across all species:
Acetyl-CoA; L-Tryptophan; Anthranilate; 2-Oxoadipate; L-Kynurenine; Indolepyruvate; Acetoacetyl-CoA; Tryptamine; Indole; Glutaryl-CoA; 3-Hydroxyanthranilate; Indole-3-acetaldehyde; 5-Hydroxy-L-tryptophan; Serotonin; Crotonoyl-CoA; Indole-3-acetate; Indole-3-ethanol; N-Acetylserotonin; 7,8-Dihydroxykynurenate; (S)-3-Hydroxybutanoyl-CoA; 7,8-Dihydro-7,8-dihydroxykynurenate; 4-(2-Aminophenyl)-2,4-dioxobutanoate; Melatonin; 4-Hydroxy-2-quinolinecarboxylic acid; 2-Aminophenol; 2-Aminophenoxazin-3-one; N-Acetylisatin; 2-Aminomuconate; N-Acetylindoxyl; Xanthurenic acid; (Indol-3-yl)acetamide; L-Formylkynurenine; 2,3-Dihydroxyindole; Indole-3-acetaldehyde oxime; 3-Indoleacetonitrile; 3-Hydroxy-L-kynurenine; (Indol-3-yl)glycolaldehyde; gamma-Oxalocrotonate; 2-Formylaminobenzaldehyde; Quinolinate; 2-Aminomuconate semialdehyde; 2-Amino-3-carboxymuconate semialdehyde; 5-Hydroxyindoleacetaldehyde; 5-Hydroxyindoleacetate; 3-Hydroxykynurenamine; 4,8-Dihydroxyquinoline; 5-Hydroxykynurenamine; 4,6-Dihydroxyquinoline; Cinnavalininate; 5-(3'-Carboxy-3'-oxopropenyl)-4,6-dihydroxypicolinate; Formyl-N-acetyl-5-methoxykynurenamine; 6-Hydroxymelatonin; 3-Methylindolepyruvate; 4-(2-Amino-3-hydroxyphenyl)-2,4-dioxobutanoate; 5-Hydroxyindolepyruvate; Formyl-5-hydroxykynurenamine; 5-Hydroxy-N-formylkynurenine; 5-Hydroxykynurenine; 4-(2-Amino-5-hydroxyphenyl)-2,4-dioxobutanoate; Formylanthranilate; 5-(2'-Formylethyl)-4,6-dihydroxypicolinate; 5-(2'-Carboxyethyl)-4,6-dihydroxypicolinate; 5-(3'-Carboxy-3'-oxopropyl)-4,6-dihydroxypicolinate; Indoxyl; 5-Methoxytryptamine; 5-Methoxyindoleacetate; 6-Hydroxykynurenate; 8-Methoxykynurenate; 3-Methoxyanthranilate; 5-Hydroxyindoleacetylglycine; 3-Methyldioxyindole; 2-Formaminobenzoylacetate; Glucobrassicin; N-Methylserotonin; N-Methyltryptamine; Skatole; Picolinic acid; Indolylmethylthiohydroximate; Indolylmethyl-desulfoglucosinolate; S-(Indolylmethylthiohydroximoyl)-L-cysteine; N-Hydroxyl-tryptamine; (R)-(Indol-3-yl)lactate; 2-Oxoindole-3-acetate

The pathway described above: Tryptophan metabolism - Streptococcus suis D12 (serotype 9)
KEGG pathway ssk00380
Class: Metabolism > Amino acid metabolism

Related pathways:
  Glycolysis / Gluconeogenesis; Benzoate degradation; Phenylalanine, tyrosine and tryptophan biosynthesis; Aminobenzoate degradation; Nicotinate and nicotinamide metabolism
